Biosynthesis of various plant secondary metabolites - Stenotrophomonas oahuensis
KEGG pathway sou00999
Organism: Stenotrophomonas oahuensis (Prokaryotes > Bacteria > other Gammaproteobacteria > Stenotrophomonas)
Genes are placed on KEGG's reference pathway by orthology. The organism may not use every step.
Class: Metabolism > Biosynthesis of other secondary metabolites

## Reactions
L-Methionine => S-Adenosyl-L-methionine. Orthophosphate + Diphosphate + S-Adenosyl-L-methionine <=> ATP + L-Methionine + H2O (R00177, EC 2.5.1.6). Catalysed by S-adenosylmethionine synthetase: metK (PDM29_10905).
cis-beta-D-Glucosyl-2-hydroxycinnamate => cis-2-Hydroxycinnamate. cis-beta-D-Glucosyl-2-hydroxycinnamate + H2O <=> cis-2-Hydroxycinnamate + D-Glucose (R04998, EC 3.2.1.21). Catalysed by beta-glucosidase: PDM29_05175, PDM29_07895, PDM29_09345, PDM29_17875, PDM29_17900, PDM29_18895.
3-Dehydroshikimate => 3,5-Dehydroshikimate. 3-Dehydroshikimate + NADP+ <=> 3,5-Dehydroshikimate + NADPH + H+ (R12885, EC 1.1.1.25). Catalysed by shikimate dehydrogenase: aroE (PDM29_06015).
